Organism: Alternaria arborescens. Proteins placed by automatic annotation (unreviewed entries).

Member: 2-(3-amino-3-carboxypropyl)histidine synthase (EC 2.5.1.108). Genes: AA0113_g458 (A0A4Q4SRD8)
  L-histidyl-[translation elongation factor 2] + S-adenosyl-L-methionine = 2-[(3S)-amino-3-carboxypropyl]-L-histidyl-[translation elongation factor 2] + S-methyl-5'-thioadenosine + H(+) [RHEA:36783]
Member: diphthine methyl ester synthase (EC 2.1.1.314). Genes: AA0113_g5135 (A0A4Q4S9I3)
  2-[(3S)-amino-3-carboxypropyl]-L-histidyl-[translation elongation factor 2] + 4 S-adenosyl-L-methionine = diphthine methyl ester-[translation elongation factor 2] + 4 S-adenosyl-L-homocysteine + 3 H(+) [RHEA:42652]
Member. Genes: AA0113_g11465 (A0A4Q4Q8Z4)
  2 [3Fe-4S](0)-[protein] + 2 Fe(2+)-[Dph3] + NADH = 2 [4Fe-4S](1+)-[protein] + 2 [Dph3] + NAD(+) + H(+) [RHEA:71239]
  [3Fe-4S](1+)-[protein] + Fe(2+)-[Dph3] = [3Fe-4S](0)-[protein] + Fe(3+)-[Dph3] [RHEA:71235]
Other members. Genes: AA0113_g11978 (A0A4Q4Q0B4), AA0113_g1716 (A0A4Q4SNF5)

Pathway: peptidyl-diphthamide biosynthesis (protein modification) in Alternaria arborescens.
